Pathway: Steroid degradation - Vitreoscilla sp. C1
KEGG pathway vit00984
Organism: Vitreoscilla sp. C1 (Prokaryotes > Bacteria > Betaproteobacteria > Vitreoscilla)
Derived from the reference map by orthology, which does not show that the pathway is active here.
Class: Metabolism > Xenobiotics biodegradation and metabolism

[Reactions]
- 3-[(3aS,4S,5R,7aS)-5-Hydroxy-7a-methyl-1-oxooctahydro-1H-inden-4-yl]-3-oxopropanoyl-CoA => Acetyl-CoA + (3aS,4S,5R,7aS)-5-Hydroxy-7a-methyl-1-oxooctahydro-1H-indene-4-carboxyl-CoA. 3-[(3aS,4S,5R,7aS)-5-Hydroxy-7a-methyl-1-oxooctahydro-1H-inden-4-yl]-3-oxopropanoyl-CoA + CoA <=> (3aS,4S,5R,7aS)-5-Hydroxy-7a-methyl-1-oxooctahydro-1H-indene-4-carboxyl-CoA + Acetyl-CoA (R13479, EC 2.3.1.16). Catalysed by acetyl-CoA acyltransferase: ADP71_01320.
- 9-Carboxy-6-methyl-3,7-dioxononanoyl-CoA => Acetyl-CoA + 7-Carboxy-4-methyl-5-oxoheptanoyl-CoA. 9-Carboxy-6-methyl-3,7-dioxononanoyl-CoA + CoA <=> 7-Carboxy-4-methyl-5-oxoheptanoyl-CoA + Acetyl-CoA (R13483, EC 2.3.1.16). Catalysed by acetyl-CoA acyltransferase: ADP71_01320.
- 3,24-Dioxocholest-4-en-26-oyl-CoA => Propanoyl-CoA + 3-Oxochol-4-en-24-oyl-CoA. 3,24-Dioxocholest-4-en-26-oyl-CoA + CoA <=> 3-Oxochol-4-en-24-oyl-CoA + Propanoyl-CoA (R13467, EC 2.3.1.16). Catalysed by acetyl-CoA acyltransferase: ADP71_01320.
- 3,22-Dioxochol-4-en-24-oyl-CoA => Acetyl-CoA + 3-Oxopregnene-20-carboxyl-CoA. 3,22-Dioxochol-4-en-24-oyl-CoA + CoA <=> 3-Oxopregnene-20-carboxyl-CoA + Acetyl-CoA (R13471, EC 2.3.1.16). Catalysed by acetyl-CoA acyltransferase: ADP71_01320.
